# Cytoskeleton organisation > microfilament network > actin-membrane compartment interaction > NET-type actin-membrane nexus protein families > actin-binding protein (NET2)

Organism: Olea europaea
Source: MapMan bin assignment (PLAZA 5.0)

Genes assigned to this bin (3):
- Oeu031119.1
- Oeu012459.1
- Oeu053600.1

Identifier: 20.2.5.1.2
Parent bin: Cytoskeleton organisation > microfilament network > actin-membrane compartment interaction > NET-type actin-membrane nexus protein families
